# Coenzyme metabolism > iron-sulfur cluster assembly machinery > plastid-to-cytosol iron-sulfur cluster transfer > transfer factor (NEET)

Organism: Brassica napus
Source: MapMan bin assignment (PLAZA 5.0)

Genes assigned to this bin (2):
- A10p09580
- C09p41140

Identifier: 7.11.4.1
Parent bin: Coenzyme metabolism > iron-sulfur cluster assembly machinery > plastid-to-cytosol iron-sulfur cluster transfer
